# Ribosome - Francisella halioticida
KEGG pathway fha03010
Organism: Francisella halioticida (Prokaryotes > Bacteria > other Gammaproteobacteria > Francisella)
Projected from a reference pathway through KEGG orthologs, so not all of it need apply to this organism.
Class: Genetic Information Processing > Translation

## Genes
CDV26_02980: 16S ribosomal RNA [K01977]
CDV26_08815: 16S ribosomal RNA [K01977]
CDV26_11190: 16S ribosomal RNA [K01977]
CDV26_02995: 23S ribosomal RNA [K01980]
CDV26_08800: 23S ribosomal RNA [K01980]
CDV26_11175: 23S ribosomal RNA [K01980]
rrf (CDV26_03000): 5S ribosomal RNA [K01985]
rrf (CDV26_08620): 5S ribosomal RNA [K01985]
rrf (CDV26_08795): 5S ribosomal RNA [K01985]
rrf (CDV26_11170): 5S ribosomal RNA [K01985]
CDV26_01535: 30S ribosomal protein S1 [K02945]
rpsB (CDV26_02210): 30S ribosomal protein S2 [K02967]
CDV26_02305: 30S ribosomal protein S3 [K02982]
CDV26_02395: 30S ribosomal protein S4 [K02986]
CDV26_02360: 30S ribosomal protein S5 [K02988]
CDV26_06275: 30S ribosomal protein S6 [K02990]
CDV26_02260: 30S ribosomal protein S7 [K02992]
rpsH (CDV26_02345): 30S ribosomal protein S8 [K02994]
CDV26_03110: 30S ribosomal protein S9 [K02996]
CDV26_02270: 30S ribosomal protein S10 [K02946]
CDV26_02390: 30S ribosomal protein S11 [K02948]
CDV26_02255: 30S ribosomal protein S12 [K02950]
CDV26_02385: 30S ribosomal protein S13 [K02952]
CDV26_02340: 30S ribosomal protein S14 [K02954]
CDV26_06605: 30S ribosomal protein S15 [K02956]
CDV26_01425: 30S ribosomal protein S16 [K02959]
rpsQ (CDV26_02320): 30S ribosomal protein S17 [K02961]
rpsR (CDV26_06270): 30S ribosomal protein S18 [K02963]
CDV26_02295: 30S ribosomal protein S19 [K02965]
CDV26_01875: 30S ribosomal protein S20 [K02968]
rpsU (CDV26_04940): 30S ribosomal protein S21 [K02970]
CDV26_06180: 30S ribosomal protein S21 [K02970]
rpsU (CDV26_08730): 30S ribosomal protein S21 [K02970]
CDV26_01305: 50S ribosomal protein L1 [K02863]
CDV26_02290: 50S ribosomal protein L2 [K02886]
CDV26_02275: 50S ribosomal protein L3 [K02906]
CDV26_02280: 50S ribosomal protein L4 [K02926]
CDV26_02335: 50S ribosomal protein L5 [K02931]
CDV26_02350: 50S ribosomal protein L6 [K02933]
CDV26_06265: 50S ribosomal protein L9 [K02939]
CDV26_01310: 50S ribosomal protein L10 [K02864]
rplK (CDV26_01300): 50S ribosomal protein L11 [K02867]
CDV26_01315: 50S ribosomal protein L7/L12 [K02935]
CDV26_03115: 50S ribosomal protein L13 [K02871]
CDV26_02325: 50S ribosomal protein L14 [K02874]
CDV26_02370: 50S ribosomal protein L15 [K02876]
CDV26_02310: 50S ribosomal protein L16 [K02878]
CDV26_02405: 50S ribosomal protein L17 [K02879]
CDV26_02355: 50S ribosomal protein L18 [K02881]
CDV26_01410: 50S ribosomal protein L19 [K02884]
CDV26_03910: 50S ribosomal protein L20 [K02887]
rplU (CDV26_03505): 50S ribosomal protein L21 [K02888]
CDV26_02300: 50S ribosomal protein L22 [K02890]
CDV26_02285: 50S ribosomal protein L23 [K02892]
CDV26_02330: 50S ribosomal protein L24 [K02895]
CDV26_06870: 50S ribosomal protein L25 [K02897]
CDV26_03510: 50S ribosomal protein L27 [K02899]
CDV26_02035: 50S ribosomal protein L28 [K02902]
CDV26_02315: 50S ribosomal protein L29 [K02904]
CDV26_02365: 50S ribosomal protein L30 [K02907]
CDV26_02595: 50S ribosomal protein L31 [K02909]
CDV26_05555: 50S ribosomal protein L32 [K02911]
rpmG (CDV26_02030): 50S ribosomal protein L33 [K02913]
CDV26_00765: 50S ribosomal protein L34 [K02914]
CDV26_03905: 50S ribosomal protein L35 [K02916]
CDV26_02380: 50S ribosomal protein L36 [K02919]
